EMBL GEMs Lutibacter profundi LP1: Sulfur metabolism
Organism: Lutibacter profundi LP1
3 reactions and 1 gene.
The model file names no subsystems; reactions are grouped by the subsystem or pathway that their identifiers have in BiGG, VMH, KEGG or MetaCyc, so a group may be only a fragment of its pathway.

reaction | equation | compartment | EC | gene rule | PMID
ALDD31: Aminoacetaldehyde oxidation | Aminoacetaldehyde + H2O + Nicotinamide adenine dinucleotide → Glycine + 2 H+ + Nicotinamide adenine dinucleotide - reduced | cytosol | - | WP_068206605.1 | -
SULR2pp: Sulfite reductase (menaquinol) periplasmic | 3 Menaquinol 8 [cytosol] + 2 H+ [periplasm] + Sulfite [periplasm] → 3 Menaquinone 8 [cytosol] + 3 H2O [periplasm] + Hydrogen sulfide [periplasm] | several | - | - | -
TSULR3e: Thiosulfate Reductase | 2 Reduced glutathione + Thiosulfate ⇌ Oxidized glutathione + Hydrogen sulfide + Sulfite | cytosol | 2.8.1.3 | - | -